Protein homeostasis > ubiquitin-proteasome system > ubiquitin-fold protein conjugation > Cullin-based ubiquitylation complexes > SKP1-CUL1-FBX (SCF) E3 ubiquitin ligase complexes > target protein binding component SKP1/ASK1
Triticum dicoccoides, MapMan bin assignment (PLAZA 5.0)

Identifier: 19.2.2.8.1.2
Parent bin: Protein homeostasis > ubiquitin-proteasome system > ubiquitin-fold protein conjugation > Cullin-based ubiquitylation complexes > SKP1-CUL1-FBX (SCF) E3 ubiquitin ligase complexes

Genes assigned to this bin (44):
TRIDC3BG087710, LOC119289662, LOC119280830, TRIDC3AG071450, LOC119297104, TRIDC2AG077680, TRIDC3BG060340, LOC119304239, TRIDC4AG069680, LOC119294136, TRIDC6BG001890, TRIDC2BG064490, LOC119306003, TRIDC7BG014680, TRIDC1BG025360, TRIDC1AG030110, LOC119331798, LOC119352235, LOC119298403, TRIDC5BG029690, TRIDC6AG002040, TRIDC6AG002050, LOC119292150, LOC119368651, TRIDC6AG004710,
TRIDC7AG001890, TRIDC3AG053690, TRIDC5BG029170, TRIDC3BG051050, LOC119311362, TRIDC5AG048910, TRIDC7AG024110, LOC119305299, TRIDC4AG054680, TRIDC2AG078770, LOC119306173, TRIDC3AG076050, TRIDC2AG060920, LOC119352492, TRIDC5AG066380, TRIDC3BG081740, TRIDC3AG045030, TRIDC3BG046070, TRIDC7AG078270
